LPS lipid A biosynthesis in Streptomyces xinghaiensis

Class: Bacterial outer membrane biogenesis. Proteins placed by automatic annotation (unreviewed entries).

Member: glucosamine-1-phosphate N-acetyltransferase (EC 2.3.1.157); UDP-N-acetylglucosamine diphosphorylase (EC 2.7.7.23). Genes: glmU (SFRA_013895, A0A420V4A2)
  alpha-D-glucosamine 1-phosphate + acetyl-CoA = N-acetyl-alpha-D-glucosamine 1-phosphate + CoA + H(+) [RHEA:13725]
  N-acetyl-alpha-D-glucosamine 1-phosphate + UTP + H(+) = UDP-N-acetyl-alpha-D-glucosamine + diphosphate [RHEA:13509]
